L-serine biosynthesis in Devosia geojensis

Class: Amino-acid biosynthesis. Proteins placed by automatic annotation (unreviewed entries).

Sub-pathway: L-serine from 3-phospho-D-glycerate
Step 1 of 3: phosphoglycerate dehydrogenase (EC 1.1.1.95); 2-oxoglutarate reductase (EC 1.1.1.399). Genes: VE25_06485 (A0A0F5FUS5)
  (2R)-3-phosphoglycerate + NAD(+) = 3-phosphooxypyruvate + NADH + H(+) [RHEA:12641]
  (R)-2-hydroxyglutarate + NAD(+) = 2-oxoglutarate + NADH + H(+) [RHEA:49612]
Step 2 of 3: phosphoserine transaminase (EC 2.6.1.52). Genes: VE25_06475 (A0A0F5FUM6)
  O-phospho-L-serine + 2-oxoglutarate = 3-phosphooxypyruvate + L-glutamate [RHEA:14329]
Step 3 of 3: phosphoserine phosphatase (EC 3.1.3.3). Genes: VE25_04125 (A0A0F5FXZ4)
  O-phospho-L-serine + H2O = L-serine + phosphate [RHEA:21208]
  O-phospho-D-serine + H2O = D-serine + phosphate [RHEA:24873]
